# Cell wall organisation > cutin and suberin > cuticular lipid formation > fatty acyl omega-hydroxylase (CYP86A)

Organism: Brachypodium distachyon
Source: MapMan bin assignment (PLAZA 5.0)

Genes assigned to this bin (2):
- LOC100838392 (cytochrome P450 86A2)
- LOC100833251 (cytochrome P450 86A1)

Identifier: 21.9.1.1
Parent bin: Cell wall organisation > cutin and suberin > cuticular lipid formation
